MapMan bin: Photosynthesis > photophosphorylation > photosystem II > assembly > assembly factor (HCF136)
Species: Gossypium hirsutum
Database: MapMan bin assignment (PLAZA 5.0)
Identifier: 1.1.1.3.5
Parent bin: Photosynthesis > photophosphorylation > photosystem II > assembly

Genes assigned to this bin (2):
- Gohir.A03G164600
- Gohir.D02G187800
